Anaplerotic Reactions in Arenimonas metalli CF5 1
Subsystem of EMBL GEMs Arenimonas metalli CF5 1, a genome-scale metabolic model of Arenimonas metalli CF5 1. It holds 7 reactions and 7 genes.
The model file names no subsystems; reactions are grouped by the subsystem or pathway that their identifiers have in BiGG, VMH, KEGG or MetaCyc, so a group may be only a fragment of its pathway.

1. Isocitrate lyase, EC 4.1.3.1
   Isocitrate -> Glyoxylate + Succinate  (cytosol)
   Genes: WP_034212158.1

2. Malate synthase, EC 2.3.3.9
   Acetyl-CoA + Glyoxylate + H2O -> CoA + H+ + L-Malate  (cytosol)
   Genes: WP_034212155.1

3. Malic enzyme (NADP), EC 1.1.1.40
   L-Malate + NADP+ -> CO2 + NADPH + Pyruvate  (cytosol)
   Genes: WP_034210119.1

4. Inorganic diphosphatase, EC 3.6.1.1
   H2O + Diphosphate -> H+ + 2 Phosphate  (cytosol)
   Genes: WP_034213457.1 or WP_034215183.1

5. Inorganic triphosphatase, EC 3.6.1.25
   H2O + Inorganic triphosphate -> H+ + Phosphate + Diphosphate  (cytosol)
   Genes: WP_034215183.1

6. Phosphoenolpyruvate carboxylase, EC 4.1.1.31
   CO2 + H2O + Phosphoenolpyruvate -> H+ + Oxaloacetate + Phosphate  (cytosol)
   Genes: WP_084590557.1

7. Phosphoenolpyruvate carboxykinase, EC 4.1.1.49
   ATP + Oxaloacetate -> ADP + CO2 + Phosphoenolpyruvate  (cytosol)
   Genes: WP_034214780.1